Other types of O-glycan biosynthesis - Mercenaria mercenaria (northern quahog)
KEGG pathway mmer00514
Organism: Mercenaria mercenaria (northern quahog) (Eukaryotes > Animals > other Protostomes > Mollusks)
Projected from a reference pathway through KEGG orthologs, so not all of it need apply to this organism.
Class: Metabolism > Glycan biosynthesis and metabolism

Reactions:
- UDP-alpha-D-galactose + Procollagen 5-hydroxy-L-lysine <=> UDP + 5-(D-Galactosyloxy)-L-lysine-procollagen (R03380, EC 2.4.1.50). Catalysed by collagen beta-1,O-galactosyltransferase: 123557804; lysyl hydroxylase/galactosyltransferase/glucosyltransferase: 123527641.
- UDP-glucose + 5-(D-Galactosyloxy)-L-lysine-procollagen <=> UDP + 1,2-D-Glucosyl-5-D-(galactosyloxy)-L-lysine-procollagen (R04491, EC 2.4.1.66). Catalysed by lysyl hydroxylase/galactosyltransferase/glucosyltransferase: 123527641.
- UDP-D-galactose + Tn antigen <=> UDP + Thomsen-Friedenreich antigen (R05908, EC 2.4.1.122). Catalysed by glycoprotein-N-acetylgalactosamine 3-beta-galactosyltransferase: 123534897, 123540338, 123540916.
- Dolichyl phosphate D-mannose + [Protein]-L-serine <=> Dolichyl phosphate + G13027 (R07620, EC 2.4.1.109). Catalysed by dolichyl-phosphate-mannose-protein mannosyltransferase: 123527281.
- GDP-L-fucose + [Protein]-L-serine <=> GDP + G13052 (R09295, EC 2.4.1.221). Catalysed by peptide-O-fucosyltransferase: 123524968, 123544952.
- UDP-N-acetyl-D-glucosamine + G13052 <=> UDP + G13053 (R09296, EC 2.4.1.222). Catalysed by fringe: 123564022.
- UDP-D-galactose + G13053 <=> UDP + G13054 (R09299, EC 2.4.1.-). Catalysed by beta-1,4-galactosyltransferase 1: 123523476, 123551421; beta-1,4-galactosyltransferase 3: 123532524.
- UDP-N-acetyl-D-glucosamine + [Protein]-L-serine <=> UDP + G12573 (R09304, EC 2.4.1.255). Catalysed by protein O-GlcNAc transferase: 123529558, 123556390, 123558091; EGF domain-specific O-GlcNAc transferase: 123529389.
- UDP-D-glucose + [Protein]-L-serine <=> UDP + G13051 (R09315, EC 2.4.1.376). Catalysed by EGF-domain serine glucosyl/xylosyltransferase: 123529349.
- UDP-D-glucose + G13052 <=> UDP + G10981 (R09316, EC 2.4.1.-). Catalysed by UDP-glucose:O-linked fucose beta-1,3-glucosyltransferase: 123535239.
- UDP-D-xylose + G03532 <=> UDP + G10913 (R12637, EC 2.4.2.62). Catalysed by xylosyl alpha-1,3-xylosyltransferase: 123527279.
